Organism: Lupinus albus
Source: MapMan bin assignment (PLAZA 5.0)

Genes assigned to this bin (1):
- Lalb_Chr14g0375221

MapMan bin: Vesicle trafficking > post-Golgi trafficking > clathrin coated vesicle (CCV) machinery > AP-4 vacuole cargo adaptor complex > small subunit sigma (AP4S)
Identifier: 22.3.1.5.4
Parent bin: Vesicle trafficking > post-Golgi trafficking > clathrin coated vesicle (CCV) machinery > AP-4 vacuole cargo adaptor complex
